Organism: Rattus norvegicus (translated from human by orthology)
Evidence: text mining, prediction, high-throughput screens or automatic expansion of pathway diagrams; not curated as such by hand

Text-mined or predicted regulation:
Transcription factors without a cited paper, each regulates transcription of [this gene product]: A0A8I5ZMQ8, Ets1, Fos, Hnf4a, Mitf [PAZAR, DoRothEA confidence D]; E2f4 [ARACNe-GTEx, PAZAR, DoRothEA confidence D]; Gata3 [HOCOMOCO, PAZAR, DoRothEA confidence C]; Tead2 [JASPAR, ReMap, DoRothEA confidence C]

Target: Snrpc
Identifier: A0A8I6G6E8